Pyridoxal 5'-phosphate biosynthesis in Collinsella acetigenes

Class: Cofactor biosynthesis. Proteins placed by automatic annotation (unreviewed entries).

Member: pyridoxal 5'-phosphate synthase (glutamine hydrolyzing) (EC 4.3.3.6). Genes: pdxS (HF320_02120, A0A7X9UAV0)
  aldehydo-D-ribose 5-phosphate + D-glyceraldehyde 3-phosphate + L-glutamine = pyridoxal 5'-phosphate + L-glutamate + phosphate + 3 H2O + H(+) [RHEA:31507]
Member: pyridoxal 5'-phosphate synthase (glutamine hydrolyzing) (EC 4.3.3.6); glutaminase (EC 3.5.1.2). Genes: pdxT (HF320_02115, A0A7X9YIE3)
  aldehydo-D-ribose 5-phosphate + D-glyceraldehyde 3-phosphate + L-glutamine = pyridoxal 5'-phosphate + L-glutamate + phosphate + 3 H2O + H(+) [RHEA:31507]
  L-glutamine + H2O = L-glutamate + NH4(+) [RHEA:15889]
